Organism: Brassica rapa
Source: MapMan bin assignment (PLAZA 5.0)

Component CstF77/Rna14 (1):
BraA08t35006Z

Component CstF64/Rna15 (2):
BraA02t06786Z, BraA07t30694Z

Component CstF50 (1):
BraA03t13789Z

Component ESP1 (2):
BraA07t30604Z BraA07t31519Z

MapMan bin: RNA processing > RNA 3'-end processing > mRNA polyadenylation > Cleavage Stimulatory Factor (CstF) complex
Identifier: 16.3.1.3
Parent bin: RNA processing > RNA 3'-end processing > mRNA polyadenylation
Child terms with annotated genes: RNA processing > RNA 3'-end processing > mRNA polyadenylation > Cleavage Stimulatory Factor (CstF) complex > component CstF77/Rna14 (1); RNA processing > RNA 3'-end processing > mRNA polyadenylation > Cleavage Stimulatory Factor (CstF) complex > component CstF64/Rna15 (2); RNA processing > RNA 3'-end processing > mRNA polyadenylation > Cleavage Stimulatory Factor (CstF) complex > component CstF50 (1); RNA processing > RNA 3'-end processing > mRNA polyadenylation > Cleavage Stimulatory Factor (CstF) complex > component ESP1 (2)
